S-adenosyl-L-methionine biosynthesis in Fonsecaea pedrosoi CBS 271.37

Class: Amino-acid biosynthesis. Proteins placed by automatic annotation (unreviewed entries).

Sub-pathway: S-adenosyl-L-methionine from L-methionine
Step 1 of 1: methionine adenosyltransferase (EC 2.5.1.6). Genes: Z517_01491 (A0A0D2FHF6)
  L-methionine + ATP + H2O = S-adenosyl-L-methionine + phosphate + diphosphate [RHEA:21080]

Not placed at a step:
Other members. Genes: Z517_09326 (A0A0D2ERJ8), Z517_06663 (A0A0D2GGZ6)
